Pathway: Starch and sucrose metabolism - Sinomonas atrocyanea
KEGG pathway satk00500
Organism: Sinomonas atrocyanea (Prokaryotes > Bacteria > Actinomycetota > Sinomonas)
Genes are placed on KEGG's reference pathway by orthology. The organism may not use every step.
Class: Metabolism > Carbohydrate metabolism

Glycogen degradation, glycogen => glucose-6P (module M00855, complete in this genome):
Step 1: Starch => D-Glucose 1-phosphate. Starch + Orthophosphate <=> Amylose + D-Glucose 1-phosphate (R02111, EC 2.4.1.1). Catalysed by glycogen phosphorylase: SA2016_0788; 4-alpha-glucanotransferase: SA2016_3644; glycogen debranching enzyme: SA2016_0785.
Step 2: D-Glucose 1-phosphate <=> D-Glucose 6-phosphate (R08639, EC 5.4.2.2). Catalysed by phosphoglucomutase: SA2016_0253.

Trehalose biosynthesis, D-glucose-1P => trehalose (module M00565, partly present):
Step 1: D-Glucose 1-phosphate => ADP-glucose. ATP + D-Glucose 1-phosphate <=> Diphosphate + ADP-glucose (R00948, EC 2.7.7.27). Catalysed by glucose-1-phosphate adenylyltransferase: SA2016_2010.
Step 2: ADP-glucose => Amylose. Reaction R02421. No gene is listed for this step.
Step 3: Amylose <=> Starch (R02110, EC 2.4.1.18). Catalysed by 1,4-alpha-glucan branching enzyme: SA2016_0791.
Step 4: Starch => Maltodextrin. Starch + n H2O <=> (n+1) Maltodextrin (R11261, EC 3.2.1.68). Catalysed by isoamylase: SA2016_2830, SA2016_2876.
Step 5: Maltodextrin <=> 1-alpha-D-[(1->4)-alpha-D-Glucosyl](n-1)-alpha-D-glucopyranoside (R01824, EC 5.4.99.15). Catalysed by (1->4)-alpha-D-glucan 1-alpha-D-glucosylmutase: SA2016_2829.
Step 6: 1-alpha-D-[(1->4)-alpha-D-Glucosyl](n-1)-alpha-D-glucopyranoside => alpha,alpha-Trehalose. 1-alpha-D-[(1->4)-alpha-D-Glucosyl](n-1)-alpha-D-glucopyranoside + H2O <=> alpha,alpha-Trehalose + Maltodextrin (R11256, EC 3.2.1.141). Catalysed by maltooligosyltrehalose trehalohydrolase: SA2016_2828.

Further reactions:
- D-Glucose 1-phosphate => UDP-glucose. UTP + D-Glucose 1-phosphate <=> Diphosphate + UDP-glucose (R00289, EC 2.7.7.9). Catalysed by UTP--glucose-1-phosphate uridylyltransferase: SA2016_2784.
- D-Glucose => D-Glucose 6-phosphate. ATP + D-Glucose <=> ADP + D-Glucose 6-phosphate (R00299, EC 2.7.1.2). Catalysed by glucokinase: SA2016_1791.
- D-Glucose 6-phosphate <=> D-Fructose 6-phosphate (R00771, EC 5.3.1.9). Catalysed by glucose-6-phosphate isomerase: SA2016_1968.
- UDP-glucose + D-Glucose 6-phosphate => alpha,alpha'-Trehalose 6-phosphate. UDP-glucose + alpha-D-Glucose 6-phosphate <=> UDP + alpha,alpha'-Trehalose 6-phosphate (R02737, EC 2.4.1.15). Catalysed by trehalose 6-phosphate synthase: SA2016_0798.
- alpha,alpha'-Trehalose 6-phosphate => alpha,alpha-Trehalose. alpha,alpha'-Trehalose 6-phosphate + H2O <=> alpha,alpha-Trehalose + Orthophosphate (R02778, EC 3.1.3.12). Catalysed by trehalose 6-phosphate phosphatase: SA2016_0797.
- alpha,alpha-Trehalose => alpha,alpha'-Trehalose 6-phosphate. alpha,alpha-Trehalose + Protein N(pi)-phospho-L-histidine <=> alpha,alpha'-Trehalose 6-phosphate + Protein histidine (R02780, EC 2.7.1.201). Catalysed by sugar PTS system EIIA component: SA2016_1206.
- D-Glucose 1-phosphate + ADP-glucose => alpha-Maltose 1-phosphate. ADP-glucose + D-Glucose 1-phosphate <=> ADP + alpha-Maltose 1-phosphate (R11530, EC 2.4.1.342). Catalysed by alpha-maltose-1-phosphate synthase: SA2016_2011.
- alpha-Maltose 1-phosphate => Amylose. alpha-Maltose 1-phosphate + Amylose(n) <=> Orthophosphate + Amylose(n+2) (R09994, EC 2.4.99.16). Catalysed by starch synthase (maltosyl-transferring): SA2016_0789.
- Cellobiose => D-Glucose. Cellobiose + H2O <=> 2 D-Glucose (R00306, EC 3.2.1.21). Catalysed by beta-glucosidase: SA2016_3024.
- 6-Phospho-beta-D-glucosyl-(1,4)-D-glucose => D-Glucose 6-phosphate + D-Glucose. 6-Phospho-beta-D-glucosyl-(1,4)-D-glucose + H2O <=> D-Glucose + D-Glucose 6-phosphate (R00839, EC 3.2.1.86). Catalysed by 6-phospho-beta-glucosidase: SA2016_0881.
- Cellodextrin => Cellobiose + D-Glucose. Cellodextrin + (n-2) H2O <=> (n-2) D-Glucose + Cellobiose (R02887, EC 3.2.1.21). Catalysed by beta-glucosidase: SA2016_3024.
- Starch <=> Dextrin + Maltose (R02112, EC 3.2.1.1). Catalysed by maltose alpha-D-glucosyltransferase / alpha-amylase: SA2016_0790.
- Maltose => D-Glucose. Maltose + H2O <=> 2 D-Glucose (R00028, EC 3.2.1.20). Catalysed by alpha-glucosidase: SA2016_1283, SA2016_3094.
- Maltose <=> alpha,alpha-Trehalose (R01557, EC 5.4.99.16). Catalysed by maltose alpha-D-glucosyltransferase / alpha-amylase: SA2016_0790.
- Maltose => Maltose 6'-phosphate. Protein N(pi)-phospho-L-histidine + Maltose <=> Protein histidine + Maltose 6'-phosphate (R04111, EC 2.7.1.208). Catalysed by sugar PTS system EIIA component: SA2016_1206.
- Maltose => D-Glucose + Amylose. Amylose + n D-Glucose <=> n Maltose (R05196, EC 2.4.1.25). Catalysed by 4-alpha-glucanotransferase: SA2016_3644.
- Dextrin => D-Glucose. Dextrin + H2O <=> D-Glucose + Dextrin (R01791, EC 3.2.1.10). Catalysed by oligo-1,6-glucosidase: SA2016_1228.
- Maltodextrin => Maltose. Maltodextrin + H2O <=> Maltose (R11262, EC 3.2.1.1). Catalysed by maltose alpha-D-glucosyltransferase / alpha-amylase: SA2016_0790.
- Sucrose => D-Glucose + D-Fructose. Sucrose + H2O <=> D-Fructose + D-Glucose (R00801, EC 3.2.1.10, 3.2.1.20). Catalysed by oligo-1,6-glucosidase: SA2016_1228; alpha-glucosidase: SA2016_1283, SA2016_3094.
- D-Fructose => D-Fructose 6-phosphate. ATP + D-Fructose <=> ADP + D-Fructose 6-phosphate (R00760, EC 2.7.1.4). Catalysed by fructokinase: SA2016_0236, SA2016_2859.
- Sucrose => D-Fructose + Amylose. Sucrose + Amylose <=> D-Fructose + Amylose (R01823, EC 2.4.1.4). Catalysed by amylosucrase: SA2016_1148.
- Isomaltose => D-Glucose. Isomaltose + H2O <=> alpha-D-Glucose + D-Glucose (R01718, EC 3.2.1.10). Catalysed by oligo-1,6-glucosidase: SA2016_1228.
- beta-D-Glucoside => D-Glucose. beta-D-Glucoside + H2O <=> D-Glucose + ROH (R03527, EC 3.2.1.21). Catalysed by beta-glucosidase: SA2016_3024.

Modules complete in this genome:
- Glycogen degradation, glycogen => glucose-6P (M00855)
